Sucrose metabolism in Lactobacillus hominis DSM 23910 = CRBIP 24.179

Class: Glycan biosynthesis. Proteins placed by automatic annotation (unreviewed entries).

Other members. Genes: BN55_01730 (I7IVU4)
